L-arginine biosynthesis in Phycisphaera mikurensis NBRC 102666

Class: Amino-acid biosynthesis. Proteins placed by automatic annotation (unreviewed entries).

Sub-pathway: N(2)-acetyl-L-ornithine from L-glutamate
Step 1 of 4: amino-acid N-acetyltransferase (EC 2.3.1.1); glutamate N-acetyltransferase (EC 2.3.1.35). Genes: argJ (PSMK_29390, I0IIL0)
  L-glutamate + acetyl-CoA = N-acetyl-L-glutamate + CoA + H(+) [RHEA:24292]
  N(2)-acetyl-L-ornithine + L-glutamate = N-acetyl-L-glutamate + L-ornithine [RHEA:15349]
Step 2 of 4: acetylglutamate kinase (EC 2.7.2.8). Genes: argB (PSMK_14720, I0IEE3)
  N-acetyl-L-glutamate + ATP = N-acetyl-L-glutamyl 5-phosphate + ADP [RHEA:14629]
Step 3 of 4: N-acetyl-gamma-glutamyl-phosphate reductase (EC 1.2.1.38). Genes: argC (PSMK_28590, I0IID0)
  N-acetyl-L-glutamate 5-semialdehyde + phosphate + NADP(+) = N-acetyl-L-glutamyl 5-phosphate + NADPH + H(+) [RHEA:21588]

Sub-pathway: carbamoyl phosphate from bicarbonate
Step 1 of 1: carbamoyl-phosphate synthase (glutamine-hydrolyzing) (EC 6.3.5.5). Genes: carA (PSMK_04770, I0IBJ8)
  hydrogencarbonate + L-glutamine + 2 ATP + H2O = carbamoyl phosphate + L-glutamate + 2 ADP + phosphate + 2 H(+) [RHEA:18633]
  L-glutamine + H2O = L-glutamate + NH4(+) [RHEA:15889]
Step 1 of 1: carbamoyl-phosphate synthase (glutamine-hydrolyzing) (EC 6.3.5.5); carbamoyl-phosphate synthase (ammonia) (EC 6.3.4.16). Genes: carB (PSMK_11090, I0IDD0)
  hydrogencarbonate + L-glutamine + 2 ATP + H2O = carbamoyl phosphate + L-glutamate + 2 ADP + phosphate + 2 H(+) [RHEA:18633]
  hydrogencarbonate + NH4(+) + 2 ATP = carbamoyl phosphate + 2 ADP + phosphate + 2 H(+) [RHEA:18029]

Sub-pathway: L-arginine from L-ornithine and carbamoyl phosphate
Step 2 of 3: argininosuccinate synthase (EC 6.3.4.5). Genes: argG (PSMK_17560, I0IF77)
  L-citrulline + L-aspartate + ATP = 2-(N(omega)-L-arginino)succinate + AMP + diphosphate + H(+) [RHEA:10932]
Step 3 of 3: argininosuccinate lyase (EC 4.3.2.1). Genes: argH (PSMK_17240, I0IF45)
  2-(N(omega)-L-arginino)succinate = fumarate + L-arginine [RHEA:24020]
